Mycolic acid biosynthesis in Mycolicibacterium phlei DSM 43239 = CCUG 21000

Class: Lipid metabolism. Proteins placed by automatic annotation (unreviewed entries).

Member: enoyl-[acyl-carrier-protein] reductase (NADH) (EC 1.3.1.9). Genes: MPHL21000_06915 (A0A5N5VA41)
  a 2,3-saturated acyl-CoA + NAD(+) = a (2E)-enoyl-CoA + NADH + H(+) [RHEA:18177]
  a 2,3-saturated acyl-[ACP] + NAD(+) = a (2E)-enoyl-[ACP] + NADH + H(+) [RHEA:10240]
Other members. Genes: MPHL21000_13320 (A0A5N5V462), MPHL21000_13315 (A0A5N5V4A9), MPHL21000_03620 (A0A5N5VBL2)
